One subsystem of Gut microbiome atlas model msp_1010, a genome-scale metabolic model of unclassified Lachnospiraceae (metagenomic species pangenome msp_1010): 9 reactions.
The model file names no subsystems; reactions are grouped by the subsystem or pathway that their identifiers have in BiGG, VMH, KEGG or MetaCyc, so a group may be only a fragment of its pathway.

- ATP + PRPP → PPi + Phosphoribosyl-ATP in the cytosol. 1-(5-Phospho-D-ribosyl)-ATP:pyrophosphate phosphoribosyl-transferase (EC 2.4.2.17), no gene assigned.
- H2O + Phosphoribosyl-ATP → PPi + Phosphoribosyl-AMP in the cytosol. Phosphoribosyl-ATP pyrophosphohydrolase (EC 3.6.1.31), no gene assigned.
- H2O + Phosphoribosyl-AMP ⇌ phosphoribosylformiminoaicar-phosphate in the cytosol. 1-(5-phospho-D-ribosyl)-AMP 1,6-hydrolase (EC 3.5.4.19), no gene assigned.
- phosphoribosylformiminoaicar-phosphate ⇌ phosphoribulosylformimino-AICAR-phosphate in the cytosol. N-(5'-Phospho-D-ribosylformimino)-5-amino-1- (EC 5.3.1.16), no gene assigned.
- L-Glutamine + phosphoribulosylformimino-AICAR-phosphate → L-Glutamate + H+ + D-erythro-imidazol-glycerol-phosphate + AICAR in the cytosol. Imidazole-glycerol-3-phosphate synthase (EC 2.4.2.-, 4.1.3.-, 4.3.2.10), no gene assigned.
- 2-Oxoglutarate + L-histidinol-phosphate ⇌ L-Glutamate + imidazole acetol-phosphate in the cytosol. 5-Amino-2-oxopentanoate:2-oxoglutarate aminotransferase (EC 2.6.1.9), no gene assigned.
- D-erythro-imidazol-glycerol-phosphate → H2O + imidazole acetol-phosphate in the cytosol. D-erythro-1-(Imidazol-4-yl)glycerol 3-phosphate hydro-lyase (EC 4.2.1.19), no gene assigned.
- H2O + L-histidinol-phosphate → Phosphate + H+ + L-Histidinol in the cytosol. L-Histidinol-phosphate phosphohydrolase (EC 3.1.3.15), no gene assigned.
- H2O + NAD + Imidazole acetaldehyde → NADH + 2 H+ + 4-Imidazoleacetate in the cytosol. Imidazole acetaldehyde:NAD+ oxidoreductase (EC 1.2.1.3), no gene assigned.

Subsystem: Histidine metabolism